One subsystem of Path2Models BMID000000140618, a genome-scale metabolic model of Drosophila ananassae: 3 reactions and 1 gene.
The model assigns no subsystems; reactions are grouped by the KEGG pathway of their KEGG reaction, so a group may be only a fragment of its pathway. Arrows are two-way because the pipeline did not curate directions.

reaction | equation | compartment | EC | gene rule | PMID
D-Ornithine:oxygen oxidoreductase (deaminating) | NH4(+) + 5-amino-2-oxopentanoic acid zwitterion + hydrogen peroxide ⇌ D-ornithinium(1+) + H2O + dioxygen | intracellular | 1.4.3.3 | Daao2 [Dana_GF15429] | -
D-Arginine:oxygen oxidoreductase (deaminating) | D-argininium(1+) + H2O + dioxygen ⇌ 5-guanidino-2-oxopentanoate + NH4(+) + hydrogen peroxide | intracellular | 1.4.3.3 | Daao2 [Dana_GF15429] | -
D-Ornithine:2-oxoglutarate aminotransferase | D-ornithinium(1+) + a 2-oxocarboxylate ⇌ 5-amino-2-oxopentanoic acid zwitterion + a D-amino acid | intracellular | 2.6.1.21 | Daao2 [Dana_GF15429] | -

Subsystem: D-Arginine and D-ornithine metabolism